Nucleotide sugar metabolism in Lactobacillus crispatus FB077 07
Subsystem of AGORA2 Lactobacillus crispatus FB077 07, a genome-scale metabolic model of Lactobacillus crispatus FB077 07, version 2.01. It holds 3 reactions and 6 genes.
Reactions are grouped by the subsystem they have in other AGORA2 strains.

reaction | equation | compartment | EC | gene rule | PMID
DDOGE: CDP-3,6-dideoxy-D-glucose 2-epimerase | CDP-3,6-dideoxy-D-glucose <=> CDP-3,6-dideoxy-D-mannose | cytoplasm | - | wecB [WP_005724265.1] or HMPREF9249_RS06065 | -
R5PAT: ADP:D-ribose-5-phosphate adenylyltransferase | ADP + H+ + alpha-D-Ribose 5-phosphate <=> ADPribose + phosphate | cytoplasm | - | tagD [WP_005720918.1] or HMPREF9249_RS06585 | -
R5PPT: ATP:D-ribose-5-phosphate 1-phosphotransferase | ATP + alpha-D-Ribose 5-phosphate <=> ADP + H+ + D-Ribose 1,5-bisphosphate | cytoplasm | - | WP_005724537.1 or HMPREF9249_RS05335 | -